Organism: Frankia alni ACN14a, genome GCF_000058485.1 (Actinomycetota); 2 of 12 orthologous groups of one pathway present.

- RlmN, 23S rRNA A2503 and tRNA A37 adenine C2-methylase RlmN (COG0820; EC 2.1.1.192): FRAAL_RS25165 (WP_050997448.1, 422 aa)
  (1) adenosine(2503) in 23S rRNA + 2 reduced [2Fe-2S]-[ferredoxin] + 2 S-adenosyl-L-methionine = 2-methyladenosine(2503) in 23S rRNA + 5'-deoxyadenosine + L-methionine + 2 oxidized [2Fe-2S]-[ferredoxin] + S-adenosyl-L-homocysteine. (2) adenosine(37) in tRNA + 2 reduced [2Fe-2S]-[ferredoxin] + 2 S-adenosyl-L-methionine = 2-methyladenosine(37) in tRNA + 5'-deoxyadenosine + L-methionine + 2 oxidized [2Fe-2S]-[ferredoxin] + S-adenosyl-L-homocysteine
- RluA, 23S rRNA- or tRNA-specific pseudouridine synthase RluA (COG0564; EC 5.4.99.28;EC 5.4.99.29): FRAAL_RS04655 (WP_011602296.1, 303 aa), FRAAL_RS09655 (WP_173402686.1, 318 aa)
  uridine(32) in tRNA = pseudouridine(32) in tRNA; uridine(746) in 23S rRNA = pseudouridine(746) in 23S rRNA
Not found in this genome: RlmE (COG0293), RlmF (COG3129), RlmH (COG1576), RlmJ (COG2961), RlmK (COG1092), RlmL (COG0116), RlmM (COG2933), RlhA (COG0826), MrnC (COG1939), YhaM (COG3481)

Pathway or system: 23S rRNA modification.
